Organism: Rickettsia philipii str. 364D. Proteins placed by automatic annotation (unreviewed entries).

Sub-pathway: L-isoleucine from 2-oxobutanoate
Step 4 of 4: branched-chain-amino-acid transaminase (EC 2.6.1.42). Genes: ilvE (RSA_03290, H6PTN2)
  L-valine + 2-oxoglutarate = 3-methyl-2-oxobutanoate + L-glutamate [RHEA:24813]
  L-leucine + 2-oxoglutarate = 4-methyl-2-oxopentanoate + L-glutamate [RHEA:18321]
  L-isoleucine + 2-oxoglutarate = (S)-3-methyl-2-oxopentanoate + L-glutamate [RHEA:24801]

Pathway: L-isoleucine biosynthesis (amino-acid biosynthesis) in Rickettsia philipii str. 364D.
